Gut microbiome atlas model msp_1064: Pyrimidine metabolism
Organism: unclassified Veillonellaceae (metagenomic species pangenome msp_1064)
49 reactions.
The model file names no subsystems; reactions are grouped by the subsystem or pathway that their identifiers have in BiGG, VMH, KEGG or MetaCyc, so a group may be only a fragment of its pathway.

1. rxn00107, EC 2.7.4.6
   ATP + 2'-Deoxy-5-hydroxymethylcytidine-5'-diphosphate ⇌ ADP + 2'-Deoxy-5-hydroxymethylcytidine-5'-triphosphate  (cytosol)

2. ATP:nucleoside-diphosphate phosphatransferase (rxn00117), EC 2.7.4.6
   ATP + UDP ⇌ ADP + UTP  (cytosol)

3. UTP:cytidine 5'-phosphotransferase (rxn00368), EC 2.7.1.48
   UTP + Cytidine → UDP + CMP  (cytosol)

4. UTP:ammonia ligase(ADP-forming) (rxn00410), EC 6.3.4.2
   ATP + NH3 + UTP ⇌ ADP + Phosphate + CTP + 2 H+  (cytosol)

5. CTP pyrophosphohydrolase (rxn00367), EC 3.6.1.8
   H2O + CTP → PPi + CMP  (cytosol)

6. CTP aminohydrolase (rxn00407), EC 3.5.4.13
   H2O + CTP + H+ → NH3 + UTP  (cytosol)

7. UTP:ammonia ligase(ADP-forming) (rxn00412), EC 6.3.4.2
   H2O + ATP + L-Glutamine + UTP → ADP + Phosphate + L-Glutamate + CTP + 2 H+  (cytosol)

8. ATP:nucleoside-diphosphate phosphatransferase (rxn00409), EC 2.7.4.6
   ATP + CDP ⇌ ADP + CTP  (cytosol)

9. Uridine triphosphate pyrophosphohydrolase (rxn00463), EC 3.6.1.8, 3.6.1.19
   H2O + UTP → PPi + UMP  (cytosol)

10. ATP:nucleoside-phosphate phosphotransferase (rxn00119), EC 2.7.4.4, 2.7.4.14, 2.7.4.22, 2.7.4.-
   ATP + UMP ⇌ ADP + UDP  (cytosol)

11. Uridine 5'-monophosphate phosphohydrolase (rxn00708), EC 3.1.3.5, 3.1.3.5
   H2O + UMP → Phosphate + H+ + Uridine  (cytosol)

12. ATP:uridine 5'-phosphotransferase (rxn00709), EC 2.7.1.48
   ATP + Uridine → ADP + UMP  (cytosol)

13. Orotidine-5'-phosphate carboxy-lyase (rxn00710), EC 4.1.1.23
   H+ + Orotidylic acid ⇌ CO2 + UMP  (cytosol)

14. UTP:uridine 5'-phosphotransferase (rxn00712), EC 2.7.1.48
   UTP + Uridine → UDP + UMP  (cytosol)

15. GTP:uridine 5'-phosphotransferase (rxn00713), EC 2.7.1.48
   GTP + Uridine → GDP + UMP  (cytosol)

16. ITP:uridine 5'-phosphotransferase (rxn00715), EC 2.7.1.48
   ITP + Uridine → IDP + UMP  (cytosol)

17. Uridine:orthophosphate ribosyltransferase (rxn01366), EC 2.4.2.2, 2.4.2.3
   Phosphate + H+ + Uridine ⇌ Uracil + Ribose 1-phosphate  (cytosol)

18. UMP:pyrophosphate phosphoribosyltransferase (rxn00711), EC 2.4.2.9
   Uracil + PRPP → PPi + UMP  (cytosol)

19. deoxyuridine:orthophosphate 2-deoxy-D-ribosyltransferase (rxn01799), EC 2.4.2.1, 2.4.2.4, 2.4.2.23, 2.4.2.2
   Phosphate + H+ + Deoxyuridine ⇌ Uracil + deoxyribose-1-phosphate  (cytosol)

20. Thymidine:orthophosphate deoxyribosyltransferase (rxn01146), EC 2.4.2.4
   Phosphate + H+ + Thymidine ⇌ Thymine + deoxyribose-1-phosphate  (cytosol)

21. Cytidine:orthophosphate alpha-D-ribosyltransferase (rxn01648), EC 2.4.2.2
   Phosphate + H+ + Cytidine ⇌ Cytosine + Ribose 1-phosphate  (cytosol)

22. Cytidine-5'-monophosphate phosphoribo(deoxyribo)hydrolase (rxn00362), EC 3.2.2.10
   H2O + CMP ⇌ ribose-5-phosphate + Cytosine  (cytosol)

23. dGTP:uridine 5'-phosphotransferase (rxn01370), EC 2.7.1.48
   dGTP + Uridine → UMP + dGDP  (cytosol)

24. dUTP:uridine 5'-phosphotransferase (rxn01679), EC 2.7.1.48
   Uridine + dUTP → UMP + dUDP  (cytosol)

25. ATP:dTMP phosphotransferase (rxn01517), EC 2.7.4.4, 2.7.4.9
   ATP + dUMP ⇌ ADP + dUDP  (cytosol)

26. ATP:nucleoside-diphosphate phosphatransferase (rxn01678), EC 2.7.4.6
   ATP + dUDP ⇌ ADP + dUTP  (cytosol)

27. dUTP nucleotidohydrolase (rxn01519), EC 3.6.1.19, 3.6.1.23
   H2O + dUTP → PPi + dUMP  (cytosol)

28. 5'-nucleotidase (dUMP) (rxn01521), EC 3.1.3.5, 3.1.3.5
   H2O + dUMP → Phosphate + H+ + Deoxyuridine  (cytosol)

29. ATP:deoxyuridine 5'-phosphotransferase (rxn01518), EC 2.7.1.21
   ATP + Deoxyuridine → ADP + dUMP  (cytosol)

30. dUTP:cytidine 5'-phosphotransferase (rxn01706), EC 2.7.1.48
   dUTP + Cytidine → CMP + dUDP  (cytosol)

31. Ribonucleotide reductase: UTP (rxn05236), EC 1.17.4.2
   UTP + trdrd → H2O + dUTP + trdox  (cytosol)

32. UDPglucose pyrophosphohydrolase (rxn00212), EC 3.6.1.8, 3.6.1.9, 3.6.1.45
   H2O + UDP-glucose → Glucose-1-phosphate + UMP  (cytosol)

33. Cytidine-5'-monophosphate phosphohydrolase (rxn00363), EC 3.1.3.5, 3.1.3.5
   H2O + CMP → Phosphate + H+ + Cytidine  (cytosol)

34. ATP:cytidine 5'-phosphotransferase (rxn00365), EC 2.7.1.48
   ATP + Cytidine → ADP + CMP  (cytosol)

35. GTP:cytidine 5'-phosphotransferase (rxn00369), EC 2.7.1.48
   GTP + Cytidine → GDP + CMP  (cytosol)

36. ITP:cytidine 5'-phosphotransferase (rxn00707), EC 2.7.1.48
   ITP + Cytidine → CMP + IDP  (cytosol)

37. Cytidine aminohydrolase (rxn01368), EC 3.5.4.5
   H2O + H+ + Cytidine → NH3 + Uridine  (cytosol)

38. dGTP:cytidine 5'-phosphotransferase (rxn01510), EC 2.7.1.48
   dGTP + Cytidine → CMP + dGDP  (cytosol)

39. ATP:CMP phosphotransferase (rxn00364), EC 2.7.4.14
   ATP + CMP ⇌ ADP + CDP  (cytosol)

40. Carbon-dioxide:L-glutamine amido-ligase (ADP-forming, (rxn00414), EC 6.3.5.5
   H2O + 2 ATP + L-Glutamine + H2CO3 → 2 ADP + Phosphate + L-Glutamate + H+ + Carbamoylphosphate  (cytosol)

41. Carbamoyl-phosphate:L-aspartate carbamoyltransferase (rxn01018), EC 2.1.3.2
   L-Aspartate + Carbamoylphosphate → Phosphate + 2 H+ + N-Carbamoyl-L-aspartate  (cytosol)

42. (S)-Dihydroorotate amidohydrolase (rxn01465), EC 3.5.2.3
   H2O + S-Dihydroorotate ⇌ H+ + N-Carbamoyl-L-aspartate  (cytosol)

43. N-Carbamoyl-beta-alanine amidohydrolase (rxn00654), EC 3.5.1.6
   H2O + 2 H+ + 3-Ureidopropanoate → CO2 + NH3 + beta-Alanine  (cytosol)

44. (S)-Dihydroorotate:(acceptor) oxidoreductase (rxn01361), EC 1.3.1.14, 1.3.99.11, 1.3.3.2
   NADH + H+ + Orotate → NAD + S-Dihydroorotate  (cytosol)

45. Orotidine-5'-phosphate:pyrophosphate phosphoribosyltransferase (rxn01362), EC 2.4.2.10
   PRPP + Orotate → PPi + Orotidylic acid  (cytosol)

46. ATP:dTMP phosphotransferase (rxn01513), EC 2.7.4.12, 2.7.4.9
   ATP + dTMP ⇌ ADP + dTDP  (cytosol)

47. Deoxycytidine aminohydrolase (rxn01800), EC 3.5.4.14, 3.5.4.5
   H2O + H+ + Deoxycytidine → NH3 + Deoxyuridine  (cytosol)

48. 3-Ureidoisobutyrate amidohydrolase (rxn03188), EC 3.5.1.6
   H2O + 2 H+ + 3-Ureidoisobutyrate → CO2 + NH3 + 3-Aminoisobutanoate  (cytosol)

49. TRDR (rxn05289), EC 1.6.4.5, 1.8.1.9
   NADP + trdrd → NADPH + H+ + trdox  (cytosol)